Phytohormone action > abscisic acid > conjugation and degradation
Capsicum annuum, MapMan bin assignment (PLAZA 5.0)

Identifier: 11.1.3
Parent bin: Phytohormone action > abscisic acid
Child terms with annotated genes: Phytohormone action > abscisic acid > conjugation and degradation > abscisic acid hydroxylase (4)

Phytohormone action > abscisic acid > conjugation and degradation > abscisic acid hydroxylase (4):
- CAN.G998.10
- CAN.G371.1
- CAN.G1041.11
- CAN.G1078.10
